Plasma lipoprotein remodeling

Organism: Canis familiaris
Source: Reactome R-CFA-8963899; GO: plasma lipoprotein particle remodeling (GO:0034369)

Inferred computationally, by protein orthology, from the curated human pathway; names of forms and residue numbers follow that pathway's proteins.

Evidence (PubMed): 14748713, 14748717, 10488948

Parent pathway: Lipoprotein metabolism
Contains the pathways:
- LDL remodeling
- Assembly of active LPL and LIPC lipase complexes
- Chylomicron remodeling
- HDL remodeling

Genes (sub-pathways included) (22): ABCG1, ALB, ANGPTL3, ANGPTL4, ANGPTL8, APOA1, APOA2, APOA4, APOA5, APOB, APOC2, APOC3, FURIN, GPIHBP1, LIPC, LIPG, LPL, MTTP, P4HB, PCSK5, PCSK6, PLTP